Amino acid metabolism > biosynthesis > shikimate family > phenylalanine and tyrosine
Lupinus albus, MapMan bin assignment (PLAZA 5.0)

Identifier: 4.1.5.2
Parent bin: Amino acid metabolism > biosynthesis > shikimate family
Child terms with annotated genes: Amino acid metabolism > biosynthesis > shikimate family > phenylalanine and tyrosine > chorismate mutase (5); Amino acid metabolism > biosynthesis > shikimate family > phenylalanine and tyrosine > prephenate aminotransferase (PPA-AT) (1); Amino acid metabolism > biosynthesis > shikimate family > phenylalanine and tyrosine > arogenate dehydrogenase (ADH) (2); Amino acid metabolism > biosynthesis > shikimate family > phenylalanine and tyrosine > arogenate dehydratase (ADT) (5)

Amino acid metabolism > biosynthesis > shikimate family > phenylalanine and tyrosine > chorismate mutase (5):
Lalb_Chr02g0159081, Lalb_Chr06g0175131, Lalb_Chr21g0318481, Lalb_Chr22g0361351, Lalb_Chr24g0402001

Amino acid metabolism > biosynthesis > shikimate family > phenylalanine and tyrosine > prephenate aminotransferase (PPA-AT) (1):
Lalb_Chr07g0185001

Amino acid metabolism > biosynthesis > shikimate family > phenylalanine and tyrosine > arogenate dehydrogenase (ADH) (2):
Lalb_Chr07g0179351, Lalb_Chr17g0346971

Amino acid metabolism > biosynthesis > shikimate family > phenylalanine and tyrosine > arogenate dehydratase (ADT) (5):
Lalb_Chr03g0027911, Lalb_Chr13g0304271, Lalb_Chr19g0137471, Lalb_Chr22g0350651, Lalb_Chr24g0395151
